Prephenate biosynthesis in Xylaria flabelliformis

Class: Metabolic intermediate biosynthesis. Proteins placed by automatic annotation (unreviewed entries).

Sub-pathway: prephenate from chorismate
Step 1 of 1: chorismate mutase (EC 5.4.99.5). Genes: FHL15_002270 (A0A553I9T5)
  chorismate = prephenate [RHEA:13897]
